L-tryptophan degradation V (side chain pathway) in Roseitalea porphyridii
Subsystem of Roseitalea-porphyridii (paromita98/RECONSTRUCTION-OF-GENOME-SCALE-METABOLIC-MODEL), a genome-scale metabolic model of Roseitalea porphyridii. It holds 46 reactions and 18 genes.

1. Ethanol:NAD+ oxidoreductase (rxn00543_c0), EC 1.1.1.1
   NAD + Ethanol <=> H+ + NADH + Acetaldehyde  (cytosol)
   Genes: NZ_CP036532_1_1157772_1158878

2. Acetaldehyde:NAD+ oxidoreductase (rxn00506_c0), EC 1.2.1.3, 1.1.1.70
   H2O + NAD + Acetaldehyde => 2 H+ + NADH + Acetate  (cytosol)
   Genes: NZ_CP036532_1_1265328_1263973 or NZ_CP036532_1_2038273_2039709 or NZ_CP036532_1_2249264_2247795 or NZ_CP036532_1_2904994_2906442 or NZ_CP036532_1_3110084_3108684 or NZ_CP036532_1_3247791_3246301 or NZ_CP036532_1_3283718_3282306 or NZ_CP036532_1_577735_579153 or NZ_CP036532_1_674118_675515

3. Acetaldehyde:NADP+ oxidoreductase (rxn00507_c0), EC 1.2.1.4
   H2O + NADP + Acetaldehyde => 2 H+ + NADPH + Acetate  (cytosol)
   Genes: NZ_CP036532_1_1265319_1264015 or NZ_CP036532_1_2249264_2247795 or NZ_CP036532_1_3247791_3246301 or NZ_CP036532_1_3283718_3282306 or NZ_CP036532_1_577735_579153 or NZ_CP036532_1_674100_675512

4. 3-aminopropanal:NAD+ oxidoreductase (rxn00653_c0), EC 1.2.1.3, 1.1.1.70
   2 H+ + NADH + beta-Alanine <=> H2O + NAD + 3-Aminopropanal  (cytosol)
   Genes: NZ_CP036532_1_1265328_1263973 or NZ_CP036532_1_2038273_2039709 or NZ_CP036532_1_2249264_2247795 or NZ_CP036532_1_2904994_2906442 or NZ_CP036532_1_3110084_3108684 or NZ_CP036532_1_3247791_3246301 or NZ_CP036532_1_3283718_3282306 or NZ_CP036532_1_577735_579153 or NZ_CP036532_1_674118_675515

5. Glycerol:NAD+ oxidoreductase (rxn00763_c0), EC 1.1.1.1
   NAD + Glycerol <=> H+ + NADH + D-Glyceraldehyde  (cytosol)
   Genes: NZ_CP036532_1_1157772_1158878

6. Retinol:NAD+ oxidoreductase (rxn01530_c0), EC 1.1.1.105
   NAD + Retinol <=> H+ + NADH + Retinal  (cytosol)
   Genes: NZ_CP036532_1_1157772_1158878 or NZ_CP036532_1_3197642_3196818

7. Propane-1,3-diol:NAD+ 1-oxidoreductase (rxn01710_c0), EC 1.1.1.1
   H+ + NADH + Propanal <=> NAD + Optal  (cytosol)
   Genes: NZ_CP036532_1_1157772_1158878

8. Phenylethylalcohol:NAD+ oxidoreductase (rxn01902_c0), EC 1.1.1.1
   NAD + 2-phenylethanol <=> H+ + NADH + alpha-Tolualdehyde  (cytosol)
   Genes: NZ_CP036532_1_1157772_1158878

9. Phenylacetaldehyde:NAD+ oxidoreductase (rxn01840_c0), EC 1.2.1.5
   H2O + NAD + alpha-Tolualdehyde <=> H+ + NADH + PACT  (cytosol)
   Genes: NZ_CP036532_1_1265328_1263973 or NZ_CP036532_1_2038252_2039673 or NZ_CP036532_1_2249264_2247795 or NZ_CP036532_1_2386274_2384817 or NZ_CP036532_1_2904994_2906442 or NZ_CP036532_1_3247791_3246301 or NZ_CP036532_1_3283718_3282306 or NZ_CP036532_1_577735_579153 or NZ_CP036532_1_674100_675512 or NZ_CP036532_1_830646_829294

10. Aldehyde:NADP+ oxidoreductase (rxn01841_c0), EC 1.2.1.5
   H2O + NADP + alpha-Tolualdehyde <=> H+ + NADPH + PACT  (cytosol)
   Genes: NZ_CP036532_1_1265328_1263973 or NZ_CP036532_1_2038273_2039709 or NZ_CP036532_1_2249264_2247795 or NZ_CP036532_1_3247791_3246301 or NZ_CP036532_1_3283718_3282306 or NZ_CP036532_1_577735_579153 or NZ_CP036532_1_674100_675512

11. 3,4-Dihydroxyphenylacetaldehyde:NAD+ oxidoreductase (rxn02364_c0), EC 1.2.1.3, 1.1.1.70
   H2O + NAD + Protocatechuatealdehyde <=> 2 H+ + NADH + Homoprotocatechuate  (cytosol)
   Genes: NZ_CP036532_1_1265328_1263973 or NZ_CP036532_1_2038273_2039709 or NZ_CP036532_1_2249264_2247795 or NZ_CP036532_1_2904994_2906442 or NZ_CP036532_1_3110084_3108684 or NZ_CP036532_1_3247791_3246301 or NZ_CP036532_1_3283739_3282312 or NZ_CP036532_1_577726_579150 or NZ_CP036532_1_674118_675515

12. 3,4-Dihydroxyphenylacetaldehyde:NADP+ oxidoreductase (rxn02365_c0), EC 1.2.1.5
   H2O + NADP + Protocatechuatealdehyde <=> 2 H+ + NADPH + Homoprotocatechuate  (cytosol)
   Genes: NZ_CP036532_1_1265328_1263973 or NZ_CP036532_1_2038273_2039709 or NZ_CP036532_1_2249264_2247795 or NZ_CP036532_1_3247791_3246301 or NZ_CP036532_1_3283718_3282306 or NZ_CP036532_1_577735_579153 or NZ_CP036532_1_674100_675512

13. 4-Hydroxyphenylethanol:NAD+ oxidoreductase (rxn02996_c0), EC 1.1.1.1
   NAD + Tyrosol <=> H+ + NADH + 4-Hydroxyphenylacetaldehyde  (cytosol)
   Genes: NZ_CP036532_1_1157772_1158878

14. 4-Hydroxyphenylacetaldehyde:NAD+ oxidoreductase (rxn01943_c0), EC 1.2.1.53
   H2O + NAD + 4-Hydroxyphenylacetaldehyde <=> 2 H+ + NADH + 4-Hydroxyphenylacetate  (cytosol)
   Genes: NZ_CP036532_1_1265328_1263973 or NZ_CP036532_1_2038273_2039709 or NZ_CP036532_1_2249264_2247795 or NZ_CP036532_1_577735_579153 or NZ_CP036532_1_674100_675512 or NZ_CP036532_1_830646_829294

15. 4-Hydroxyphenylacetaldehyde:NADP+ oxidoreductase (rxn01944_c0), EC 1.2.1.5
   H2O + NADP + 4-Hydroxyphenylacetaldehyde <=> 2 H+ + NADPH + 4-Hydroxyphenylacetate  (cytosol)
   Genes: NZ_CP036532_1_1265328_1263973 or NZ_CP036532_1_2038273_2039709 or NZ_CP036532_1_2249264_2247795 or NZ_CP036532_1_3247791_3246301 or NZ_CP036532_1_3283718_3282306 or NZ_CP036532_1_577735_579153 or NZ_CP036532_1_674100_675512

16. rxn03282 (rxn03282_c0), EC 1.1.1.1
   NAD + 5beta-Cholestane-3alpha,7alpha,26-triol <=> H+ + NADH + 3alpha,7alpha-Dihydroxy-5beta-cholestan-26-al  (cytosol)
   Genes: NZ_CP036532_1_1157772_1158878

17. 3,4-Dihydroxyphenylethyleneglycol:NAD+ oxidoreductase (rxn03333_c0), EC 1.1.1.1
   NAD + 3,4-Dihydroxyphenylethyleneglycol <=> H+ + NADH + 3,4-Dihydroxymandelaldehyde  (cytosol)
   Genes: NZ_CP036532_1_1157772_1158878

18. 3,4-Dihydroxymandelaldehyde:NAD+ oxidoreductase (rxn03335_c0), EC 1.2.1.3, 1.1.1.70
   H2O + NAD + 3,4-Dihydroxymandelaldehyde <=> 2 H+ + NADH + Dihydroxymandelic acid  (cytosol)
   Genes: NZ_CP036532_1_1265328_1263973 or NZ_CP036532_1_2038273_2039709 or NZ_CP036532_1_2249264_2247795 or NZ_CP036532_1_2904994_2906442 or NZ_CP036532_1_3110084_3108684 or NZ_CP036532_1_3247791_3246301 or NZ_CP036532_1_3283718_3282306 or NZ_CP036532_1_577735_579153 or NZ_CP036532_1_674118_675515

19. 3,4-Dihydroxymandelaldehyde:NADP+ oxidoreductase (rxn03336_c0), EC 1.2.1.5
   H2O + NADP + 3,4-Dihydroxymandelaldehyde <=> 2 H+ + NADPH + Dihydroxymandelic acid  (cytosol)
   Genes: NZ_CP036532_1_1265328_1263973 or NZ_CP036532_1_2038273_2039709 or NZ_CP036532_1_2249264_2247795 or NZ_CP036532_1_3247791_3246301 or NZ_CP036532_1_3283718_3282306 or NZ_CP036532_1_577735_579153 or NZ_CP036532_1_674100_675512

20. 3-Methoxy-4-hydroxyphenylacetaldehyde:NAD+ oxidoreductase (rxn03340_c0), EC 1.2.1.5
   H2O + NAD + 3-Methoxy-4-hydroxyphenylacetaldehyde <=> 2 H+ + NADH + Homovanillate  (cytosol)
   Genes: NZ_CP036532_1_1265328_1263973 or NZ_CP036532_1_2038273_2039709 or NZ_CP036532_1_2249264_2247795 or NZ_CP036532_1_3247791_3246301 or NZ_CP036532_1_3283718_3282306 or NZ_CP036532_1_577735_579153 or NZ_CP036532_1_674100_675512

21. 3-Methoxy-4-hydroxyphenylacetaldehyde:NADP+ oxidoreductase (rxn03341_c0), EC 1.2.1.5
   H2O + NADP + 3-Methoxy-4-hydroxyphenylacetaldehyde <=> 2 H+ + NADPH + Homovanillate  (cytosol)
   Genes: NZ_CP036532_1_1265328_1263973 or NZ_CP036532_1_2038273_2039709 or NZ_CP036532_1_2249264_2247795 or NZ_CP036532_1_3247791_3246301 or NZ_CP036532_1_3283718_3282306 or NZ_CP036532_1_577735_579153 or NZ_CP036532_1_674100_675512

22. 3-Methoxy-4-hydroxyphenylglycolaldehyde:NAD+ oxidoreductase (rxn03343_c0), EC 1.2.1.3, 1.1.1.70
   H2O + NAD + 3-Methoxy-4-hydroxyphenylglycolaldehyde <=> 2 H+ + NADH + Vanillylmandelic acid  (cytosol)
   Genes: NZ_CP036532_1_1265328_1263973 or NZ_CP036532_1_2038273_2039709 or NZ_CP036532_1_2249264_2247795 or NZ_CP036532_1_2904994_2906442 or NZ_CP036532_1_3110084_3108684 or NZ_CP036532_1_3247791_3246301 or NZ_CP036532_1_3283718_3282306 or NZ_CP036532_1_577735_579153 or NZ_CP036532_1_674118_675515

23. 3-Methoxy-4-hydroxyphenylglycolaldehyde:NADP+ oxidoreductase (rxn03344_c0), EC 1.2.1.5
   H2O + NADP + 3-Methoxy-4-hydroxyphenylglycolaldehyde <=> 2 H+ + NADPH + Vanillylmandelic acid  (cytosol)
   Genes: NZ_CP036532_1_1265328_1263973 or NZ_CP036532_1_2038273_2039709 or NZ_CP036532_1_2249264_2247795 or NZ_CP036532_1_3247791_3246301 or NZ_CP036532_1_3283718_3282306 or NZ_CP036532_1_577735_579153 or NZ_CP036532_1_674100_675512

24. 3-Methylimidazole acetaldehyde:NAD+ oxidoreductase (rxn03400_c0), EC 1.2.1.5
   H2O + NAD + Methylimidazoleacetaldehyde <=> 2 H+ + NADH + Methylimidazoleacetate  (cytosol)
   Genes: NZ_CP036532_1_1265328_1263973 or NZ_CP036532_1_2038273_2039709 or NZ_CP036532_1_2249264_2247795 or NZ_CP036532_1_3247791_3246301 or NZ_CP036532_1_3283718_3282306 or NZ_CP036532_1_577735_579153 or NZ_CP036532_1_674100_675512

25. 3-Methylbutanol:NAD(P) oxidoreductase (rxn03955_c0), EC 1.1.1.1
   NAD + Isoamyl alcohol <=> H+ + NADH + 3-Methylbutanal  (cytosol)
   Genes: NZ_CP036532_1_1157772_1158878

26. 1-hydroxymethylnaphthalene:NAD+ oxidoreductase (rxn04726_c0), EC 1.1.1.1
   NAD + 1-Naphthalenemethanol <=> H+ + NADH + 1-Naphthaldehyde  (cytosol)
   Genes: NZ_CP036532_1_1157772_1158878

27. (2-naphthyl)methanol:NAD+ oxidoreductase (rxn04736_c0), EC 1.1.1.1
   NAD + (2-Naphthyl)methanol <=> H+ + NADH + 2-Naphthaldehyde  (cytosol)
   Genes: NZ_CP036532_1_1157772_1158878

28. Chloral:NAD(P)+ oxidoreductase (rxn04907_c0), EC 1.2.1.5
   NAD + Chloral hydrate => 2 H+ + NADH + Trichloroacetate  (cytosol)
   Genes: NZ_CP036532_1_1265328_1263973 or NZ_CP036532_1_2038273_2039709 or NZ_CP036532_1_2249264_2247795 or NZ_CP036532_1_3247791_3246301 or NZ_CP036532_1_3283718_3282306 or NZ_CP036532_1_577735_579153 or NZ_CP036532_1_674100_675512

29. Trichloroethanol:NAD+ oxidoreductase (rxn04908_c0), EC 1.1.1.1
   H+ + NADH + Chloral hydrate => H2O + NAD + Trichloroethanol  (cytosol)
   Genes: NZ_CP036532_1_1157772_1158878

30. aldehyde dehydrogenase [NAD(P)+] (rxn08111_c0), EC 1.2.1.5
   H2O + NAD + Butanal => 2 H+ + NADH + Butyrate  (cytosol)
   Genes: NZ_CP036532_1_1265328_1263973 or NZ_CP036532_1_2038273_2039709 or NZ_CP036532_1_2249264_2247795 or NZ_CP036532_1_3247791_3246301 or NZ_CP036532_1_3283718_3282306 or NZ_CP036532_1_577735_579153 or NZ_CP036532_1_674100_675512

31. aldehyde dehydrogenase (indole-3-acetaldehyde, NADP), mitochondrial (rxn09882_c0), EC 1.2.1.5
   H2O + NADP + Indoleacetaldehyde <=> 2 H+ + NADPH + Indoleacetate  (cytosol)
   Genes: NZ_CP036532_1_1265328_1263973 or NZ_CP036532_1_2038273_2039709 or NZ_CP036532_1_2249264_2247795 or NZ_CP036532_1_3247791_3246301 or NZ_CP036532_1_3283718_3282306 or NZ_CP036532_1_577735_579153 or NZ_CP036532_1_674100_675512

32. aldehyde dehydrogenase [NAD(P)+] (rxn09956_c0), EC 1.2.1.5
   H2O + NAD + Decanal <=> 2 H+ + NADH + Decanoate  (cytosol)
   Genes: NZ_CP036532_1_1265328_1263973 or NZ_CP036532_1_2038273_2039709 or NZ_CP036532_1_2249264_2247795 or NZ_CP036532_1_3247791_3246301 or NZ_CP036532_1_3283718_3282306 or NZ_CP036532_1_577735_579153 or NZ_CP036532_1_674100_675512

33. aldehyde dehydrogenase [NAD(P)+] (rxn09958_c0), EC 1.2.1.5
   H2O + NAD + Dodecanal <=> 2 H+ + NADH + ddca  (cytosol)
   Genes: NZ_CP036532_1_1265328_1263973 or NZ_CP036532_1_2038273_2039709 or NZ_CP036532_1_2249264_2247795 or NZ_CP036532_1_3247791_3246301 or NZ_CP036532_1_3283718_3282306 or NZ_CP036532_1_577735_579153 or NZ_CP036532_1_674100_675512

34. aldehyde dehydrogenase [NAD(P)+] (rxn09960_c0), EC 1.2.1.5
   H2O + NAD + tetradecanal <=> 2 H+ + NADH + Myristic acid  (cytosol)
   Genes: NZ_CP036532_1_1265328_1263973 or NZ_CP036532_1_2038273_2039709 or NZ_CP036532_1_2249264_2247795 or NZ_CP036532_1_3247791_3246301 or NZ_CP036532_1_3283718_3282306 or NZ_CP036532_1_577735_579153 or NZ_CP036532_1_674100_675512

35. aldehyde dehydrogenase [NAD(P)+] (rxn09972_c0), EC 1.2.1.5
   H2O + NAD + pentanal <=> 2 H+ + NADH + Valerate  (cytosol)
   Genes: NZ_CP036532_1_1265328_1263973 or NZ_CP036532_1_2038273_2039709 or NZ_CP036532_1_2249264_2247795 or NZ_CP036532_1_3247791_3246301 or NZ_CP036532_1_3283718_3282306 or NZ_CP036532_1_577735_579153 or NZ_CP036532_1_674100_675512

36. aldehyde dehydrogenase [NAD(P)+] (rxn09973_c0), EC 1.2.1.5
   H2O + NAD + hexanal <=> 2 H+ + NADH + Hexanoate  (cytosol)
   Genes: NZ_CP036532_1_1265328_1263973 or NZ_CP036532_1_2038273_2039709 or NZ_CP036532_1_2249264_2247795 or NZ_CP036532_1_3247791_3246301 or NZ_CP036532_1_3283718_3282306 or NZ_CP036532_1_577735_579153 or NZ_CP036532_1_674100_675512

37. aldehyde dehydrogenase [NAD(P)+] (rxn09974_c0), EC 1.2.1.5
   H2O + NAD + Heptanal <=> 2 H+ + NADH + HPA  (cytosol)
   Genes: NZ_CP036532_1_1265328_1263973 or NZ_CP036532_1_2038273_2039709 or NZ_CP036532_1_2249264_2247795 or NZ_CP036532_1_3247791_3246301 or NZ_CP036532_1_3283718_3282306 or NZ_CP036532_1_577735_579153 or NZ_CP036532_1_674100_675512

38. aldehyde dehydrogenase [NAD(P)+] (rxn09977_c0), EC 1.2.1.5
   H2O + NAD + nonanal <=> 2 H+ + NADH + Nonanoate  (cytosol)
   Genes: NZ_CP036532_1_1265328_1263973 or NZ_CP036532_1_2038273_2039709 or NZ_CP036532_1_2249264_2247795 or NZ_CP036532_1_3247791_3246301 or NZ_CP036532_1_3283718_3282306 or NZ_CP036532_1_577735_579153 or NZ_CP036532_1_674100_675512

39. alcophosphamide:NAD+ oxidoreductase (rxn11809_c0), EC 1.1.1.1
   H+ + NADH + Aldophosphamide <=> NAD + Alcophosphamide  (cytosol)
   Genes: NZ_CP036532_1_1157772_1158878

40. carboxyphosphamide:NAD+ oxidoreductase (rxn11810_c0), EC 1.2.1.5
   H2O + NAD + Aldophosphamide <=> 2 H+ + NADH + Carboxyphosphamide  (cytosol)
   Genes: NZ_CP036532_1_1265328_1263973 or NZ_CP036532_1_2038273_2039709 or NZ_CP036532_1_2249264_2247795 or NZ_CP036532_1_3247791_3246301 or NZ_CP036532_1_3283718_3282306 or NZ_CP036532_1_577735_579153 or NZ_CP036532_1_674100_675512

41. carboxyphosphamide:NADP+ oxidoreductase (rxn11811_c0), EC 1.2.1.5
   H2O + NADP + Aldophosphamide <=> 2 H+ + NADPH + Carboxyphosphamide  (cytosol)
   Genes: NZ_CP036532_1_1265328_1263973 or NZ_CP036532_1_2038273_2039709 or NZ_CP036532_1_2249264_2247795 or NZ_CP036532_1_3247791_3246301 or NZ_CP036532_1_3283718_3282306 or NZ_CP036532_1_577735_579153 or NZ_CP036532_1_674100_675512

42. 2-phenyl-1,3-propanediol monocarbamate:NAD+ oxidoreductase (rxn11834_c0), EC 1.1.1.1
   NAD + 2-Phenyl-1,3-propanediol monocarbamate <=> H+ + NADH + 3-Carbamoyl-2-phenylpropionaldehyde  (cytosol)
   Genes: NZ_CP036532_1_1157772_1158878

43. 3-carbamoyl-2-phenylpropionaldehyde:NAD+ oxidoreductase (rxn11835_c0), EC 1.2.1.5
   H2O + NAD + 3-Carbamoyl-2-phenylpropionaldehyde <=> 2 H+ + NADH + 3-Carbamoyl-2-phenylpropionic acid  (cytosol)
   Genes: NZ_CP036532_1_1265328_1263973 or NZ_CP036532_1_2038273_2039709 or NZ_CP036532_1_2249264_2247795 or NZ_CP036532_1_3247791_3246301 or NZ_CP036532_1_3283718_3282306 or NZ_CP036532_1_577735_579153 or NZ_CP036532_1_674100_675512

44. 4-hydroxy-5-phenyltetrahydro-1,3-oxazin-2-one:NAD+ oxidoreductase (rxn11838_c0), EC 1.1.1.1
   NAD + 4-Hydroxy-5-phenyltetrahydro-1,3-oxazin-2-one <=> H+ + NADH + 5-Phenyl-1,3-oxazinane-2,4-dione  (cytosol)
   Genes: NZ_CP036532_1_1157772_1158878

45. trans-3-Chloro-2-propene-1-ol:NAD+ oxidoreductase (rxn14054_c0), EC 1.1.1.1
   NAD + trans-3-Chloro-2-propene-1-ol <=> H+ + NADH + 3-Chloroallyl aldehyde  (cytosol)
   Genes: NZ_CP036532_1_1157772_1158878

46. cis-3-Chloro-2-propene-1-ol:NAD+ oxidoreductase (rxn14089_c0), EC 1.1.1.1
   NAD + cis-3-Chloro-2-propene-1-ol <=> H+ + NADH + cis-3-Chloroallyl aldehyde  (cytosol)
   Genes: NZ_CP036532_1_1157772_1158878